A KEGG organism pathway
Organism: Candidatus Doolittlea endobia (Prokaryotes > Bacteria > Enterobacteria > Doolittlea)
Derived from the reference map by orthology, which does not show that the pathway is active here.

[Genes]
  secD (MHIR_DE00159): Protein translocase subunit SecD [K03072]
  secF (MHIR_DE00160): Protein-export membrane protein SecF [K03074]
  secE (MHIR_DE00384): Protein translocase subunit SecE [K03073]
  secG (MHIR_DE00469): Protein-export membrane protein SecG [K03075]
  secY (MHIR_DE00568): Protein translocase subunit SecY [K03076]
  yajC (MHIR_DE00158): preprotein translocase subunit YajC [K03210]
  yidC (MHIR_DE00268): Membrane protein insertase YidC [K03217]
  secA (MHIR_DE00127): Protein translocase subunit SecA [K03070; EC 7.4.2.8]
  ftsY (MHIR_DE00506): Signal recognition particle receptor FtsY [K03110]
  secB (MHIR_DE00415): Protein-export protein SecB [K03071]
  ffh (MHIR_DE00025): Signal recognition particle protein [K03106; EC 3.6.5.4]

This pathway is Bacterial secretion system - Candidatus Doolittlea endobia.
KEGG pathway den03070
Class: Environmental Information Processing > Membrane transport
